Solute transport > carrier-mediated transport > MFS superfamily > DHA-1 family > phosphate transporter (PHT5)
Oryza sativa ssp. japonica, MapMan bin assignment (PLAZA 5.0)

Identifier: 24.2.2.2.3
Parent bin: Solute transport > carrier-mediated transport > MFS superfamily > DHA-1 family

Genes assigned to this bin (4):
LOC107275888, LOC4339994, LOC4330310, LOC4336724
